Organism: Triticum urartu
Source: WheataCyc enzyme list, placed on PMN pathways by enzyme name (computationally predicted pathway/genome database)

Reactions in order:
1. L-glutamate + ATP => γ-L-glutamyl 5-phosphate + ADP (EC 2.7.2.11)
   enzyme: glutamate 5-kinase, encoded by TuG1812G0300004026.01, TuG1812G0100003220.01
2. γ-L-glutamyl 5-phosphate + NADPH + H+ => L-glutamate 5-semialdehyde + phosphate + NADP+ (EC 1.2.1.41)
   enzyme: glutamate-5-semialdehyde dehydrogenase, encoded by TuG1812G0300004026.01, TuG1812G0100003220.01
3. an electron-transfer quinone + L-proline [in] => an electron-transfer quinol + H+ [in] + (S)-1-pyrroline-5-carboxylate [in] (EC 1.5.5.2; location: inner membrane (sensu Gram-negative Bacteria))
   enzyme: proline dehydrogenase, encoded by TuG1812G0100002481.01
4. H+ + H2O + (S)-1-pyrroline-5-carboxylate <=> L-glutamate 5-semialdehyde (spontaneous)
5. L-glutamate + L-glutamate 5-semialdehyde => L-ornithine + 2-oxoglutarate (EC 2.6.1.13)
   enzyme: ornithine aminotransferase, encoded by TuG1812G0500004035.01
   follows step 2
6. H2O + L-arginine => urea + L-ornithine (EC 3.5.3.1)
   no enzyme is linked to this step in the database
7. L-ornithine => L-Nδ-acetylornithine (EC 2.3.1)
   no enzyme is linked to this step in the database
   follows step 5

Genes (4): TuG1812G0300004026.01, TuG1812G0100003220.01, TuG1812G0100002481.01, TuG1812G0500004035.01

The pathway described above is: L-Nδ-acetylornithine biosynthesis

Identifier: PWY-6922
Synonyms: L-N5-acetylornithine biosynthesis; Nδ-acetyl-L-ornithine biosynthesis; L-N-delta-acetylornithine biosynthesis; L-N-delta-acetylornithine biosynthesis; Nδ-acetyl-L-ornithine biosynthesis; L-N5-acetylornithine biosynthesis
Pathway class: L-Ornithine Biosynthesis
Evidence in the reference record: experimental
References: PMID 21917546

Summary (from the reference record of this pathway):
General Background Plants produce a number of non-standard amino acids that are not incorporated into proteins, including L-Nδ-acetylornithine [PMID 11354600, 12720365, 21917546]. Although some of these amino acids participate in primary metabolism, others may play a role in plant defense by directly causing harm to the attacking pathogen or herbivore or by making nitrogen less available to it (see refs in [PMID 21917546]). Elevated levels of L-Nδ-acetylornithine are produced in response to attack by several different insects, as well as the volatile phytohormone methyl jasmonate (MeJA) in Arabidopsis, and this compound can be detected in phloem exudates. L-Nδ-acetylornithine appears to act as a defense compound against phloem-feeding herbivores in Arabidopsis thaliana col where its effects may be both direct and indirect [PMID 21917546]. L-Nδ-acetylornithine has been detected in a number of different plants, including 25 ecotypes of Arabidopsis thaliana col. Within its larger taxonomic family, the Brassicaceae, this compound was also detected in Arabidopsis shokei, Arabidopsis suecica, Capsella rubella and Boechera stricta but it was not found in at least nine other related species that were tested including Brassica oleracea, Camelina sativa, and Thellungiella salsuginea [PMID 21917546]. However, L-Nδ-acetylornithine has been reported to exist in a number of other non-Brassicaceae plant species including Corydalis ochotensis, Asplenium nidus, Bistorta bistortoides and in the seeds of legumes such as Medicago truncatula, but its presence in other species, including several grasses, remains controversial [PMID 11809451, 21917546]. Outside of plants, L-Nδ-acetylornithine has been detected in mushrooms and in sea cucumber, but it is unclear how this non-standard amino acid is produced in these organisms. About This Pathway L-Nδ-acetylornithine can be produced from at least three different amino acids, namely, proline, arginine, and glutamate, based on radiotracer studies. It is likely that these are first transformed into the non-standard amino acid L-ornithine before they are acetylated by NATA1 [PMID 21917546]. Up-regulation of the flux through this pathway in Arabidopsis thaliana col appears to be regulated, at least in part, through changes in NATA1 transcript levels since stimuli such as MeJA and insect herbivory appear to cause increased levels of NATA1 expression followed by increased levels of L-Nδ-acetylornithine. There is evidence that L-Nδ-acetylornithine must also be broken down in Arabidopsis, but the catabolic pathway has not been uncovered to date [PMID 21917546].
